Fructose and mannose metabolism - Stutzerimonas chloritidismutans
KEGG pathway pchl00051
Organism: Stutzerimonas chloritidismutans (Prokaryotes > Bacteria > other Gammaproteobacteria > Stutzerimonas)
The steps and any description are KEGG's general ones. This genome's genes are matched to them by orthology.
Only part of this genome's gene assignments is listed here.
Class: Metabolism > Carbohydrate metabolism

GDP-Man biosynthesis, Fru-6P => GDP-Man (module M01000, complete in this genome):
Step 1: D-Fructose 6-phosphate <=> D-Mannose 6-phosphate. D-Mannose 6-phosphate <=> D-Fructose 6-phosphate (R00772, EC 5.3.1.8). Catalysed by mannose-1-phosphate guanylyltransferase / mannose-6-phosphate isomerase: LLJ08_15355.
Step 2: D-Mannose 6-phosphate <=> D-Mannose 1-phosphate (R01818, EC 5.4.2.8). Catalysed by phosphomannomutase / phosphoglucomutase: algC (LLJ08_18280).
Step 3: D-Mannose 1-phosphate => GDP-mannose. GTP + D-Mannose 1-phosphate <=> Diphosphate + GDP-mannose (R00885, EC 2.7.7.13). Catalysed by mannose-1-phosphate guanylyltransferase / mannose-6-phosphate isomerase: LLJ08_15355.

Further reactions:
- GDP-mannose => GDP-4-dehydro-6-deoxy-D-mannose. GDP-mannose <=> GDP-4-dehydro-6-deoxy-D-mannose + H2O (R00888, EC 4.2.1.47). Catalysed by GDPmannose 4,6-dehydratase: gmd (LLJ08_08095).
- D-Fructose => D-Fructose 6-phosphate. ATP + D-Fructose <=> ADP + D-Fructose 6-phosphate (R00760, EC 2.7.1.4). Catalysed by fructokinase: LLJ08_10305.
- D-Fructose 1,6-bisphosphate => D-Fructose 6-phosphate. D-Fructose 1,6-bisphosphate + H2O <=> D-Fructose 6-phosphate + Orthophosphate (R00762, EC 3.1.3.11). Catalysed by fructose-1,6-bisphosphatase I: LLJ08_19000.
- D-Fructose 1,6-bisphosphate <=> D-Glyceraldehyde 3-phosphate. D-Fructose 1,6-bisphosphate <=> Glycerone phosphate + D-Glyceraldehyde 3-phosphate (R01068, EC 4.1.2.13). Catalysed by fructose-bisphosphate aldolase, class II: fba (LLJ08_01700).
- D-Glyceraldehyde 3-phosphate <=> Glycerone phosphate (R01015, EC 5.3.1.1). Catalysed by triosephosphate isomerase (TIM): tpiA (LLJ08_04005).
- D-Fructose 1-phosphate <=> Glycerone phosphate + D-Glyceraldehyde (R02568, EC 4.1.2.13). Catalysed by fructose-bisphosphate aldolase, class II: fba.
- D-Fructose 1-phosphate => D-Fructose 1,6-bisphosphate. ATP + D-Fructose 1-phosphate <=> ADP + D-Fructose 1,6-bisphosphate (R13203, EC 2.7.1.56). Catalysed by 1-phosphofructokinase: pfkB (LLJ08_16235).
- D-Fructose => D-Fructose 1-phosphate. Protein N(pi)-phospho-L-histidine + D-Fructose <=> Protein histidine + D-Fructose 1-phosphate (R03232, EC 2.7.1.202). Catalysed by fructose PTS system EIIBC or EIIC component: LLJ08_16230.

Modules complete in this genome:
- GDP-Man biosynthesis, Fru-6P => GDP-Man (M01000)
